Organism: Daucus carota
Source: MapMan bin assignment (PLAZA 5.0)

Component CAF1a/FAS1 (1):
DCAR_031596

Component CAF1b/FAS2 (1):
DCAR_001363

Component CAF1c/MSI (6):
DCAR_001441, DCAR_013994, DCAR_016160, DCAR_022709, DCAR_022811, DCAR_028589

MapMan bin: Chromatin organisation > histone chaperone activities > CAF1 histone chaperone complex
Identifier: 12.2.1
Parent bin: Chromatin organisation > histone chaperone activities
Child terms with annotated genes: Chromatin organisation > histone chaperone activities > CAF1 histone chaperone complex > component CAF1a/FAS1 (1); Chromatin organisation > histone chaperone activities > CAF1 histone chaperone complex > component CAF1b/FAS2 (1); Chromatin organisation > histone chaperone activities > CAF1 histone chaperone complex > component CAF1c/MSI (6)
